AMP biosynthesis via salvage pathway in Saccharomyces pastorianus

Class: Purine metabolism. Proteins placed by automatic annotation (unreviewed entries).

Sub-pathway: AMP from adenine
Step 1 of 1: adenine phosphoribosyltransferase (EC 2.4.2.7). Genes: APT1_1 (GRS66_003879, A0A6C1DXL9), APT2_2 (GRS66_006230, A0A6C1E4E2), APT1_2 (GRS66_009786, A0A6C1ECQ6)
  AMP + diphosphate = 5-phospho-alpha-D-ribose 1-diphosphate + adenine [RHEA:16609]

Sub-pathway: AMP from adenosine
Step 1 of 1: adenosine kinase (EC 2.7.1.20). Genes: ADO1_1 (GRS66_002891, A0A6C1DU38), ADO1_2 (GRS66_008812, A0A6C1EAP1)
  adenosine + ATP = AMP + ADP + H(+) [RHEA:20824]
